Archaeal ribosomal proteins in Bacillus anthracis Ames

Genome GCF_000007845.1 (Bacilli); 2 of 33 orthologous groups present.

- Rpl7Ae, Ribosomal protein L7Ae (RNA K-turn-binding protein) (COG1358): BA_RS00580 (WP_000121830.1, 82 aa), BA_RS18555 (WP_001286523.1, 103 aa)
- RPL40A, Ribosomal protein L40E (COG1552): BA_RS25835 (WP_000271595.1, 517 aa)
Not found in this genome: RPP1A (COG2058), RPL13 (COG4352), RPL14A (COG2163), RPL15A (COG1632), RPL18A (COG1727), RPL19A (COG2147), RPL20A (COG2157), RPL21A (COG2139), RPL24A (COG2075), RPL30E (COG1911), RPL31A (COG2097), Rpl32e (COG1717), RPL34A (COG2174), Rpl35A (COG2451), RPL43A (COG1997), RPL37A (COG2126), RPL39 (COG2167), RPL42A (COG1631), RPS3A (COG1890), RPS4A (COG1471), RPS6A (COG2125), RPS8A (COG2007), RPS17A (COG1383), RPS19A (COG2238), RPS24A (COG2004), RPS25 (COG4901), RPS26B (COG4830), RPS27ae (COG1998), RPS27A (COG2051), RPS28A (COG2053), RPS30 (COG4919)
